Two-component system - Mannheimia succiniciproducens
KEGG pathway msu02020
Organism: Mannheimia succiniciproducens (Prokaryotes > Bacteria > other Gammaproteobacteria > Basfia)
Genes are placed on KEGG's reference pathway by orthology. The organism may not use every step.
Class: Environmental Information Processing > Signal transduction

Interactions and regulation (reference wiring, genes placed by orthology):
  Nitrate/Nitrite is linked to baeS (relation type not given).
  baeS activates citB by phosphorylation.
  D-Glucose 6-phosphate is linked to uhpC (relation type not given).
  uhpC activates baeS.
  citB induces expression of uhpC.
  baeS activates ompR by phosphorylation.
  L-Noradrenaline/L-Adrenaline activates baeS.
  Ubiquinone/Menaquinone/2-Demethylmenaquinone inhibits baeS.
  glnD activates glnK.
  L-Noradrenaline/L-Adrenaline is linked to baeS (relation type not given).

Genes:
  baeS (MS1914): BaeS protein [K07640; EC 2.7.13.3]
  ompR (MS1913): OmpR protein [K07662]
  baeS (MS1244): BaeS protein [K07645; EC 2.7.13.3]
  ompR (MS1246): OmpR protein [K07666]
  baeS (MS1730): BaeS protein [K07648; EC 2.7.13.3]
  ompR (MS1504): OmpR protein [K07773]
  MS0072: unknown [K07793]
  MS0281: unknown [K07793]
  MS0071: unknown [K07794]
  MS0280: unknown [K07794]
  MS0073: unknown [K07795]
  MS0279: unknown [K07795]
  dnaA (MS0485): DnaA protein [K02313]
  dcuB (MS1877): DcuB protein [K07792]
  dcuB (MS2216): DcuB protein [K07792]
  baeS (MS2288): BaeS protein [K07674; EC 2.7.13.3]
  citB (MS0278): CitB protein [K07685]
  sdhA (MS1652): SdhA protein [K00244; EC 1.3.5.1]
  frdB (MS1653): FrdB protein [K00245; EC 1.3.5.1]
  frdC (MS1654): FrdC protein [K00246]
  frdD (MS1655): FrdD protein [K00247]
  uhpC (MS2287): UhpC protein [K07783]
  baeS (MS2286): BaeS protein [K07675; EC 2.7.13.3]
  citB (MS2285): CitB protein [K07686]
  uhpC (MS2284): UhpC protein [K07784]
  csrA (MS0347): CsrA protein [K03563]
  MS1782: unknown [K02651]
  MS1780: unknown [K02279]
  gspD (MS1779): GspD protein [K02280]
  MS1778: unknown [K02282]
  MS1777: hypothetical protein [K02283; EC 7.4.2.8]
  maoC (MS1776): MaoC protein [K12510]
  MS1775: unknown [K12511]
  glnD (MS1305): GlnD protein [K00990; EC 2.7.7.59]
  glnK (MS0426): GlnK protein [K04751]
  glnA (MS0262): GlnA protein [K01915; EC 6.3.1.2]
  hyaA (MS2365): HyaA protein [K06282; EC 1.12.99.6]
  hyaB (MS2361): HyaB protein [K06281; EC 1.12.99.6]
  dctP (MS0049): DctP protein [K11688]
  dctP (MS0050): DctP protein [K11688]
  dctP (MS0526): DctP protein [K11688]
  dctP (MS0542): DctP protein [K11688]
  dctP (MS0698): DctP protein [K11688]
  dctP (MS2257): DctP protein [K11688]
  MS0052: unknown [K11689]
  MS0527: unknown [K11689]
  MS0541: unknown [K11689]
  MS0697: unknown [K11689]
  MS0051: unknown [K11690]
  MS0528: unknown [K11690]
  MS0540: unknown [K11690]
  MS0696: unknown [K11690]
  crp (MS1934): Crp protein [K10914]
  cydA (MS0715): CydA protein [K00425; EC 7.1.1.7]
  appB (MS0716): AppB protein [K00426; EC 7.1.1.7]
  wza (MS1487): Wza protein [K01991]
  gumC (MS1486): GumC protein [K16692; EC 2.7.10.3]
